L-methionine biosynthesis via de novo pathway in Persephonella marina EX-H1

Class: Amino-acid biosynthesis. Proteins placed by automatic annotation (unreviewed entries).

Sub-pathway: L-homoserine from L-aspartate
Step 1 of 3: aspartate kinase (EC 2.7.2.4). Genes: PERMA_1634 (C0QRV4)
  L-aspartate + ATP = 4-phospho-L-aspartate + ADP [RHEA:23776]
Step 2 of 3: aspartate-semialdehyde dehydrogenase (EC 1.2.1.11). Genes: asd (PERMA_0373, C0QU00)
  L-aspartate 4-semialdehyde + phosphate + NADP(+) = 4-phospho-L-aspartate + NADPH + H(+) [RHEA:24284]
Step 3 of 3: homoserine dehydrogenase (EC 1.1.1.3). Genes: PERMA_1054 (C0QQ94)
  L-homoserine + NADP(+) = L-aspartate 4-semialdehyde + NADPH + H(+) [RHEA:15761]

Sub-pathway: L-methionine from L-homocysteine (MetE route)
Step 1 of 1: 5-methyltetrahydropteroyltriglutamate--homocysteine S-methyltransferase (EC 2.1.1.14). Genes: metE (PERMA_1689, C0QS07)
  5-methyltetrahydropteroyltri-L-glutamate + L-homocysteine = tetrahydropteroyltri-L-glutamate + L-methionine [RHEA:21196]

Sub-pathway: L-methionine from L-homocysteine (MetH route)
Step 1 of 1: methionine synthase (EC 2.1.1.13). Genes: metH (PERMA_1670, C0QRY9)
  (6S)-5-methyl-5,6,7,8-tetrahydrofolate + L-homocysteine = (6S)-5,6,7,8-tetrahydrofolate + L-methionine [RHEA:11172]
